Organism: Lolium perenne
Source: MapMan bin assignment (PLAZA 5.0)

Genes assigned to this bin (1):
- V3.Lp_chr7_0.1G10506

MapMan bin: Cell cycle organisation > mitosis and meiosis > meiotic recombination > meiotic double strand break initiation > meiotic topoisomerase-VI complex > component b/MTOP6b
Identifier: 13.3.5.2.1.2
Parent bin: Cell cycle organisation > mitosis and meiosis > meiotic recombination > meiotic double strand break initiation > meiotic topoisomerase-VI complex
